Dimethylallyl diphosphate biosynthesis in Hafnia alvei FB1

Class: Isoprenoid biosynthesis. Proteins placed by automatic annotation (unreviewed entries).

Sub-pathway: dimethylallyl diphosphate from (2E)-4-hydroxy-3-methylbutenyl diphosphate
Step 1 of 1: 4-hydroxy-3-methylbut-2-enyl diphosphate reductase (EC 1.17.7.4). Genes: ispH (AT03_18450, A0A097R649)
  isopentenyl diphosphate + 2 oxidized [2Fe-2S]-[ferredoxin] + H2O = (2E)-4-hydroxy-3-methylbut-2-enyl diphosphate + 2 reduced [2Fe-2S]-[ferredoxin] + 2 H(+) [RHEA:24488]
  dimethylallyl diphosphate + 2 oxidized [2Fe-2S]-[ferredoxin] + H2O = (2E)-4-hydroxy-3-methylbut-2-enyl diphosphate + 2 reduced [2Fe-2S]-[ferredoxin] + 2 H(+) [RHEA:24825]

Sub-pathway: dimethylallyl diphosphate from isopentenyl diphosphate
Step 1 of 1: isopentenyl-diphosphate Delta-isomerase (EC 5.3.3.2). Genes: idi (AT03_21280, A0A097R7H8)
  isopentenyl diphosphate = dimethylallyl diphosphate [RHEA:23284]
